Acetoin degradation in Micromonospora eburnea

Class: Ketone degradation. Proteins placed by automatic annotation (unreviewed entries).

Other members. Genes: GA0070604_1501 (A0A1C6U0A5)
